Vang08g00590 targets
Vigna angularis, PlantRegMap

Method: promoter scan with the factor's binding motif, no further support

Genes with the motif in their promoter (933):
Vang02g01400 Vang0058ss00780 Vang0004ss00870 Vang10g00240 Vang0589s00090 Vang0930s00010 Vang07g07590 Vang0069ss00020 Vang0052ss00270 Vang04g07420 Vang01g09410 Vang06g24480 Vang0064ss00200 Vang07g00230 Vang03g01900 Vang06g08250 Vang0627s00080 Vang0004ss00910 Vang0972s00020 Vang01g17550 Vang01g08660 Vang0337s00140 Vang0058ss00370 Vang0052ss00150 Vang08g04740
Vang0145s00420 Vang04g14670 Vang02g06580 Vang03g15320 Vang04g05080 Vang0394s00190 Vang1048s00010 Vang0156s00380 Vang0171s00070 Vang0121s00780 Vang03g08760 Vang0087s00300 Vang09g07940 Vang0250s00020 Vang0394s00090 Vang02g13800 Vang06g01130 Vang09g02490 Vang03g01850 Vang0029ss00300 Vang10g01950 Vang0536s00030 Vang0022ss00030 Vang03g01080 Vang06g25730
Vang05g03200 Vang02g04110 Vang03g08020 Vang11g04700 Vang0618s00050 Vang01g04480 Vang0022ss00520 Vang0847s00020 Vang0963s00040 Vang0248s00200 Vang0038s00180 Vang0110s00220 Vang03g05770 Vang0238s00200 Vang11g06560 Vang03g06860 Vang0361s00120 Vang3044s00010 Vang08g01400 Vang06g03930 Vang06g05270 Vang08g04790 Vang0143s00310 Vang04g13140 Vang0216s00270
Vang1330s00010 Vang06g05570 Vang0033ss01390 Vang03g10510 Vang11g05020 Vang02g06590 Vang0017s00520 Vang07g06930 Vang0370s00120 Vang01g10430 Vang06g13780 Vang01g01970 Vang06g20250 Vang01g13240 Vang0926s00040 Vang0016ss00070 Vang0032ss02360 Vang0005s01350 Vang0011ss00040 Vang09g08740 Vang11g05750 Vang07g01190 Vang0179s00300 Vang06g07110 Vang1891s00010
Vang03g17920 Vang09g07180 Vang0066ss00230 Vang0045ss00180 Vang0021ss01750 Vang06g04810 Vang0961s00050 Vang04g17660 Vang03g15420 Vang02g12510 Vang11g11660 Vang0228s00190 Vang0850s00010 Vang04g10350 Vang07g05540 Vang05g09430 Vang0378s00140 Vang04g11150 Vang05g07830 Vang06g20110 Vang01g14830 Vang11g04730 Vang11g00990 Vang04g02840 Vang11g16220
Vang03g08720 Vang0021ss02350 Vang0021ss01100 Vang0200s00330 Vang0137s00110 Vang08g00880 Vang07g05660 Vang0380s00010 Vang01g08890 Vang03g00350 Vang02g02520 Vang2245s00010 Vang03g15060 Vang0026ss00180 Vang0010ss01110 Vang06g10470 Vang09g08570 Vang04g17380 Vang01g10460 Vang06g20200 Vang02g04410 Vang0506s00020 Vang0022ss01290 Vang01g05550 Vang01g13370
Vang0026ss00720 Vang06g22350 Vang04g05210 Vang1188s00010 Vang02g06150 Vang0159s00490 Vang06g14860 Vang0002ss01100 Vang0623s00060 Vang02g02240 Vang02g07850 Vang06g18420 Vang04g17540 Vang02g09230 Vang0751s00040 Vang05g00780 Vang0647s00030 Vang0022ss04170 Vang0276s00280 Vang0069ss01390 Vang02g08590 Vang0481s00020 Vang02g13300 Vang0076s00130 Vang0033ss00520
Vang07g02800 Vang02g12860 Vang2551s00010 Vang06g13370 Vang06g06590 Vang0164s00260 Vang06g18610 Vang06g06650 Vang0268s00080 Vang02g01220 Vang09g01070 Vang0337s00210 Vang04g11520 Vang02g08310 Vang0010ss02700 Vang04g03780 Vang0017s01110 Vang0182s00100 Vang0002ss00220 Vang11g05010 Vang06g13290 Vang0002ss00150 Vang07g08040 Vang10g00090 Vang02g01350
Vang04g10240 Vang05g02210 Vang06g24290 Vang0262s00080 Vang0082s00600 Vang0010ss01630 Vang0033ss01480 Vang04g17670 Vang0535s00040 Vang06g14150 Vang0005s00780 Vang04g04350 Vang09g08720 Vang04g07790 Vang0816s00020 Vang10g01090 Vang0459s00140 Vang06g00790 Vang0005s00930 Vang08g05410 Vang01g15530 Vang10g02650 Vang0145s00730 Vang06g18750 Vang1155s00010
Vang04g02530 Vang03g11900 Vang0229s00240 Vang11g09500 Vang10g05130 Vang01g06920 Vang06g03430 Vang0172s00280 Vang04g13820 Vang09g06960 Vang02g12730 Vang03g13770 Vang03g17540 Vang0840s00020 Vang0273s00250 Vang02g10830 Vang0045ss01230 Vang0045ss00730 Vang10g06010 Vang06g16550 Vang11g12500 Vang08g00730 Vang11g00530 Vang11g02210 Vang09g07930
Vang0013ss00150 Vang0038s00460 Vang02g08340 Vang11g12370 Vang0291s00050 Vang0022ss02440 Vang0022ss03600 Vang0010ss01930 Vang0635s00050 Vang07g04350 Vang04g09410 Vang08g07010 Vang0731s00020 Vang10g01660 Vang0238s00030 Vang0033ss01010 Vang05g10260 Vang03g05390 Vang05g00700 Vang0994s00030 Vang08g01000 Vang01g15600 Vang0030ss00090 Vang08g05520 Vang01g16440
Vang04g05260 Vang06g11400 Vang08g05620 Vang0005s01520 Vang07g02270 Vang0032ss00750 Vang11g01650 Vang06g06550 Vang05g06350 Vang0531s00100 Vang11g13890 Vang06g04530 Vang06g17210 Vang01g14150 Vang0845s00010 Vang06g23990 Vang0182s00090 Vang06g17120 Vang06g14700 Vang0256s00010 Vang05g06440 Vang0002ss01510 Vang0172s00680 Vang0191s00030 Vang03g02800
Vang0069ss00260 Vang01g06140 Vang06g23480 Vang0263s00070 Vang06g03360 Vang10g05410 Vang04g00030 Vang02g05060 Vang0155s00280 Vang11g10930 Vang10g05700 Vang0654s00120 Vang07g04280 Vang0005s01110 Vang0137s00100 Vang02g00210 Vang09g06510 Vang06g01990 Vang08g01550 Vang06g08170 Vang0052ss00070 Vang1897s00010 Vang0004ss00230 Vang0752s00020 Vang08g02420
Vang04g11290 Vang0026ss00560 Vang0082s00270 Vang0374s00100 Vang01g02960 Vang0584s00050 Vang0032ss00650 Vang0069ss00460 Vang03g09310 Vang06g19220 Vang0109s00400 Vang02g08880 Vang0033ss01750 Vang01g05340 Vang10g04880 Vang04g02770 Vang0145s00220 Vang04g03120 Vang02g10980 Vang06g25520 Vang02g03960 Vang0090s00350 Vang0477s00150 Vang06g16280 Vang11g08060
Vang06g06730 Vang0337s00240 Vang01g16460 Vang0010ss00930 Vang08g04470 Vang0204s00020 Vang04g03240 Vang0004ss00670 Vang02g14200 Vang0256s00060 Vang04g14910 Vang01g11900 Vang0021ss02760 Vang0182s00480 Vang0228s00020 Vang0004ss01030 Vang09g00020 Vang07g08050 Vang11g04680 Vang09g00170 Vang11g02680 Vang0333s00040 Vang0363s00090 Vang0112s00290 Vang0162s00300
Vang02g00180 Vang04g14530 Vang10g05060 Vang10g00470 Vang0548s00050 Vang03g14170 Vang02g09940 Vang0404s00130 Vang11g17920 Vang11g14220 Vang07g04620 Vang0022ss00470 Vang02g00230 Vang06g06580 Vang01g10120 Vang11g11110 Vang01g05100 Vang05g00950 Vang0045ss00300 Vang09g04580 Vang02g12710 Vang10g04940 Vang01g14340 Vang0568s00040 Vang0628s00010
Vang07g01460 Vang04g15520 Vang0216s00370 Vang04g14430 Vang0179s00160 Vang11g16960 Vang02g14790 Vang0450s00020 Vang0567s00090 Vang11g06010 Vang02g08290 Vang0069ss02120 Vang01g05130 Vang04g11100 Vang0069ss01120 Vang0039ss01320 Vang03g01740 Vang11g08200 Vang03g14300 Vang0039ss01820 Vang06g16840 Vang0312s00070 Vang01g14960 Vang0114s00100 Vang0189s00260
Vang04g16450 Vang0027ss00330 Vang01g15890 Vang04g14200 Vang04g02080 Vang01g09790 Vang04g12260 Vang0057s00650 Vang0556s00010 Vang0229s00210 Vang06g01720 Vang0041s00440 Vang0039ss00930 Vang0070s00750 Vang09g06420 Vang04g00400 Vang04g08770 Vang0071ss01010 Vang06g21200 Vang04g11880 Vang04g11420 Vang04g08690 Vang11g12210 Vang07g01730 Vang04g06100
Vang04g12200 Vang0016ss00310 Vang06g14960 Vang0374s00130 Vang0039ss00300 Vang0556s00060 Vang01g14130 Vang0045ss00800 Vang06g01370 Vang06g09490 Vang0013ss00340 Vang0126s00060 Vang04g16740 Vang04g00940 Vang0380s00180 Vang0069ss01750 Vang06g16030 Vang0026ss00420 Vang0051s00480 Vang11g10290 Vang01g13110 Vang03g04810 Vang03g07540 Vang08g02570 Vang02g02090
Vang01g00230 Vang04g02010 Vang0039ss00760 Vang0607s00010 Vang04g11430 Vang11g15510 Vang0062ss00650 Vang0010ss01430 Vang0112s00040 Vang06g08430 Vang0857s00040 Vang04g08850 Vang0376s00050 Vang06g18880 Vang0408s00160 Vang0084s00330 Vang0143s00270 Vang0189s00210 Vang06g07310 Vang01g09260 Vang0032ss00700 Vang06g15250 Vang10g00040 Vang04g05940 Vang0027ss00460
Vang04g04470 Vang11g13050 Vang06g04970 Vang0112s00050 Vang11g04320 Vang03g14990 Vang0529s00090 Vang03g08000 Vang04g16950 Vang0216s00400 Vang06g17650 Vang0090s00120 Vang11g04330 Vang0022ss00530 Vang11g08710 Vang09g06480 Vang0345s00010 Vang0159s00070 Vang06g24980 Vang01g10320 Vang0082s00290 Vang04g17290 Vang11g11390 Vang0333s00110 Vang0016ss00030
Vang0183s00120 Vang0189s00140 Vang0038s00680 Vang06g24790 Vang0190s00320 Vang02g01170 Vang01g11010 Vang0017s01000 Vang0022ss01280 Vang0013ss01060 Vang11g02700 Vang10g04820 Vang0790s00020 Vang0549s00050 Vang02g09510 Vang0021ss01680 Vang0021ss02070 Vang04g03620 Vang0134s00390 Vang06g07480 Vang0022ss02340 Vang0032ss00230 Vang05g06650 Vang0589s00070 Vang0041s00010
Vang06g03870 Vang11g03280 Vang0114s00540 Vang0191s00050 Vang0912s00010 Vang0030ss00070 Vang07g06640 Vang05g10500 Vang03g03850 Vang0779s00020 Vang0522s00060 Vang02g08040 Vang0030ss00180 Vang0062ss00680 Vang0011ss00030 Vang0011ss00140 Vang06g13410 Vang01g15650 Vang11g03310 Vang08g05510 Vang05g07160 Vang06g19020 Vang06g15510 Vang0082s00500 Vang06g13210
Vang03g15810 Vang0295s00050 Vang0010ss02820 Vang04g05370 Vang04g09940 Vang08g04440 Vang10g00430 Vang11g14150 Vang0238s00010 Vang0021ss00530 Vang10g00050 Vang06g05480 Vang01g04710 Vang0051s00340 Vang04g06440 Vang06g11970 Vang0746s00030 Vang07g05340 Vang04g14130 Vang04g03970 Vang0345s00050 Vang09g02430 Vang0229s00180 Vang11g02310 Vang10g00180
Vang0810s00010 Vang06g08650 Vang0064ss00110 Vang0179s00080 Vang03g09300 Vang01g09710 Vang06g04580 Vang08g04590 Vang11g18710 Vang06g08090 Vang11g14170 Vang07g04510 Vang0032ss02550 Vang0582s00050 Vang08g03800 Vang07g05970 Vang06g19810 Vang01g00190 Vang08g06600 Vang06g18310 Vang01g18220 Vang0966s00040 Vang0063ss00650 Vang01g06660 Vang0041s00390
Vang11g14830 Vang07g03590 Vang02g08710 Vang05g04960 Vang06g20720 Vang03g08420 Vang04g16720 Vang03g10330 Vang0029ss00180 Vang0057ss00300 Vang02g03160 Vang0017s00250 Vang01g09320 Vang01g11050 Vang0159s00200 Vang06g03120 Vang06g00210 Vang05g09740 Vang0204s00090 Vang0021ss00520 Vang0057ss00230 Vang0022ss00890 Vang0200s00010 Vang0439s00060 Vang03g10990
Vang02g12000 Vang0172s00140 Vang06g13120 Vang10g04040 Vang01g03010 Vang0032ss00490 Vang0388s00080 Vang0857s00060 Vang0032ss01560 Vang11g00120 Vang0087s00020 Vang0278s00040 Vang04g06620 Vang0286s00130 Vang0330s00040 Vang06g08290 Vang04g10810 Vang06g19200 Vang1494s00010 Vang03g15680 Vang0568s00080 Vang01g05200 Vang11g14160 Vang11g18760 Vang0868s00060
Vang04g01920 Vang0039ss01230 Vang0236s00350 Vang06g11610 Vang09g00880 Vang04g13720 Vang09g04950 Vang0895s00030 Vang0162s00090 Vang05g02910 Vang0004ss00950 Vang04g09390 Vang07g05290 Vang02g09370 Vang0295s00130 Vang0053ss00070 Vang06g12670 Vang01g04510 Vang0069ss01540 Vang02g12010 Vang0217s00350 Vang06g05800 Vang11g10100 Vang08g04570 Vang03g13340
Vang06g04750 Vang06g24960 Vang04g15200 Vang01g11090 Vang02g08320 Vang08g02380 Vang0262s00060 Vang05g07970 Vang06g01220 Vang11g03240 Vang06g13200 Vang01g02300 Vang0439s00110 Vang0492s00070 Vang01g07690 Vang0229s00190 Vang04g06240 Vang02g10270 Vang0248s00240 Vang0306s00010 Vang0673s00060 Vang0387s00060 Vang07g07040 Vang0064ss00620 Vang05g01130
Vang06g09050 Vang01g03950 Vang04g07410 Vang06g13700 Vang11g08580 Vang08g00720 Vang0492s00100 Vang02g01890 Vang0556s00120 Vang09g03480 Vang0537s00100 Vang04g15920 Vang0255s00230 Vang0184s00470 Vang06g19640 Vang11g10690 Vang03g07710 Vang0057ss00060 Vang05g09650 Vang09g06000 Vang11g16760 Vang0065s00330 Vang04g10360 Vang07g03840 Vang08g04080
Vang10g02620 Vang0057ss01670 Vang02g09890 Vang02g03620 Vang0022ss00610 Vang11g00190 Vang01g18980 Vang07g01300 Vang02g13870 Vang10g02290 Vang0581s00020 Vang03g04500 Vang0159s00120 Vang02g02760 Vang0352s00160 Vang10g06950 Vang0005s00970 Vang04g04960 Vang10g03160 Vang04g10570 Vang0022ss01050 Vang09g05060 Vang0318s00020 Vang01g06070 Vang04g04020
Vang0881s00010 Vang11g03740 Vang11g00720 Vang11g02260 Vang06g08330 Vang01g11920 Vang0236s00390 Vang04g13920 Vang07g03720 Vang06g04660 Vang06g02260 Vang02g09760 Vang0022ss02520 Vang01g10980 Vang05g10700 Vang04g07010 Vang0453s00050 Vang0716s00010 Vang0057ss00630 Vang06g20190 Vang0045ss01790 Vang04g11710 Vang0472s00010 Vang11g07500 Vang02g15330
Vang11g06760 Vang0134s00340 Vang09g06690 Vang06g05740 Vang06g18860 Vang0022ss04560 Vang02g06530 Vang0176s00320 Vang03g12620 Vang0393s00080 Vang0880s00010 Vang04g04570 Vang05g04510 Vang0490s00120 Vang0022ss03700 Vang09g08830 Vang01g17080 Vang0236s00160 Vang01g06260 Vang0472s00060 Vang01g04360 Vang0347s00030 Vang0863s00010 Vang02g12960 Vang05g00660
Vang06g23490 Vang04g01750 Vang02g12500 Vang05g01270 Vang0076s00060 Vang01g06850 Vang0790s00030 Vang06g06080 Vang0603s00050 Vang0669s00080 Vang0021ss00550 Vang0162s00320 Vang04g06030 Vang06g17250 Vang0278s00080 Vang03g13910 Vang04g11130 Vang11g17050 Vang02g12980 Vang0922s00020 Vang0203s00300 Vang0447s00110 Vang0057ss02040 Vang0041ss00720 Vang06g21330
Vang0041ss00390 Vang0203s00190 Vang0852s00010 Vang08g02360 Vang06g10560 Vang03g15090 Vang05g07790 Vang01g12900 Vang06g22940 Vang11g04190 Vang05g01670 Vang09g05490 Vang05g04220 Vang02g08740 Vang0039ss01780 Vang10g03050 Vang0084s00410 Vang11g17540 Vang06g13900 Vang0633s00030 Vang09g02550 Vang0300s00150 Vang02g13160 Vang03g09000 Vang0607s00060
Vang01g11520 Vang06g13610 Vang0021ss01080 Vang07g07220 Vang01g13940 Vang0087s00500 Vang1031s00030 Vang0429s00050 Vang0010ss01590 Vang0062ss00670 Vang01g00030 Vang03g14040 Vang11g18870 Vang06g23960 Vang0361s00150 Vang01g08730 Vang0259s00150 Vang0038s00640 Vang06g19920 Vang0238s00170 Vang06g20170 Vang01g01710 Vang0022ss04130 Vang02g07480 Vang01g14050
Vang11g13720 Vang0010ss01750 Vang07g02920 Vang01g12530 Vang11g11520 Vang0070s00150 Vang0010ss02660 Vang06g01030 Vang0190s00210 Vang06g20430 Vang02g01610 Vang03g04630 Vang06g18820 Vang10g03110 Vang05g09170 Vang01g04320 Vang06g17780 Vang03g01150 Vang0069ss00410 Vang06g06270 Vang0394s00220 Vang0032ss01460 Vang03g12540 Vang06g18650 Vang0174s00080
Vang11g16490 Vang0022ss01860 Vang01g18180 Vang02g02820 Vang03g13480 Vang11g00770 Vang04g02890 Vang07g02420
